A KEGG organism pathway
Organism: Capra hircus (goat) (Eukaryotes > Animals > Mammals > Artiodactyla)
Derived from the reference map by orthology, which does not show that the pathway is active here.

[Interactions and regulation (reference wiring, genes placed by orthology)]
  Key: -> activation, -| inhibition, => induced expression, =| repressed expression, --- binding, -+- dissociation, ..> indirect effect, -/- lost interaction, ... state change.
  Hydrochloric acid -> PAG-3 group (PAG-3, PAG-6, PAG-11, PAG12, PAG-2, PAG-8, PAG-7, 102168812 [PGA], 102169089 [PGA], 102169373 [PGA], 102169460 [PGA], 102169561 [PGA], 102171766 [PGA], 102172792 [PGA], 102177045 [PGA], 102177512 [PGA], 102178059 [PGA], 102178246 [PGA], 102178345 [PGA], 102178798 [PGA], 102179073 [PGA], 102179637 [PGA], 102179918 [PGA], 102180192 [PGA], 102180463 [PGA], 102180731 [PGA], 102181002 [PGA], 102181270 [PGA], 102181567 [PGA], 102182212 [PGA], 102190769 [PGA], 102191315 [PGA], 108634229 [PGA])

[Genes]
  DPP4 (102184205): dipeptidyl peptidase 4 isoform X1 [K01278; EC 3.4.14.5]
  PRCP (102173817): lysosomal Pro-X carboxypeptidase isoform X1 [K01285; EC 3.4.16.2]
  CPB1 (102184477): carboxypeptidase B [K01291; EC 3.4.17.2]
  CPB2 (102181135): carboxypeptidase B2 [K01300; EC 3.4.17.20]
  102173875: chymotrypsinogen B [K01310; EC 3.4.21.1]
  102174148: chymotrypsinogen A [K01310; EC 3.4.21.1]
  102176156: chymotrypsinogen B [K01310; EC 3.4.21.1]
  108636028: chymotrypsinogen A-like [K01310; EC 3.4.21.1]
  102178719: cationic trypsin [K01312; EC 3.4.21.4]
  102179184: cationic trypsin [K01312; EC 3.4.21.4]
  PRSS2 (102179545): trypsin-2 [K01312; EC 3.4.21.4]
  102188098: proproteinase E [K01345; EC 3.4.21.70]
  102174414: chymotrypsin-like elastase family member 2A [K01346; EC 3.4.21.71]
  MME (102184949): neprilysin [K01389; EC 3.4.24.11]
  MEP1A (102184856): meprin A subunit alpha [K01395; EC 3.4.24.18]
  FXYD2 (102187334): sodium/potassium-transporting ATPase subunit gamma isoform X1 [K01538]
  ATP1A3 (102179588): sodium/potassium-transporting ATPase subunit alpha-3 isoform X1 [K01539; EC 7.2.2.13]
  ATP1A1 (102183561): sodium/potassium-transporting ATPase subunit alpha-1 [K01539; EC 7.2.2.13]
  102186069: sodium/potassium-transporting ATPase subunit alpha-4 isoform X1 [K01539; EC 7.2.2.13]
  102186539: sodium/potassium-transporting ATPase subunit alpha-2 [K01539; EC 7.2.2.13]
  ATP1B1 (102168373): sodium/potassium-transporting ATPase subunit beta-1 [K01540]
  ATP1B4 (102183405): protein ATP1B4 isoform X1 [K01540]
  ATP1B3 (102188357): sodium/potassium-transporting ATPase subunit beta-3 [K01540]
  ATP1B2 (102191649): sodium/potassium-transporting ATPase subunit beta-2 [K01540]
  108633809: sodium/potassium-transporting ATPase subunit beta-3 [K01540]
  102171231: potassium voltage-gated channel Isk-related subfamily E member 3 [K04897]
  KCNE3 (102186504): potassium voltage-gated channel Isk-related subfamily E member 3 [K04897]
  KCNK5 (102185516): potassium channel subfamily K member 5 [K04916]
  KCNQ1 (102174913): potassium voltage-gated channel subfamily KQT member 1 [K04926]
  KCNN4 (102187889): potassium intermediate/small conductance calcium-activated channel subfamily N member 4 [K04945]
  KCNJ13 (102188013): potassium inwardly-rectifying channel subfamily J member 13 [K05006]
  SLC6A19 (102188256): solute carrier family 6 (neurotransmitter transporter) member 19 [K05334]
  SLC1A1 (102176416): excitatory amino acid transporter 3 [K05612]
  SLC1A5 (102176550): LOW QUALITY PROTEIN: neutral amino acid transporter B(0) [K05616]
  SLC8A2 (102171644): sodium/calcium exchanger 2 [K05849]
  SLC8A3 (102177443): sodium/calcium exchanger 3 isoform X1 [K05849]
  SLC8A1 (102181964): sodium/calcium exchanger 1 isoform X1 [K05849]
  PAG-3 (100861199): pregnancy-associated glycoprotein-3 precursor [K06002; EC 3.4.23.1]
  PAG-6 (100861202): pregnancy-associated glycoprotein-6 precursor [K06002; EC 3.4.23.1]
  PAG-11 (100861205): pregnancy-associated glycoprotein-11 precursor [K06002; EC 3.4.23.1]
  PAG12 (100861207): pregnancy-associated glycoprotein 12 precursor [K06002; EC 3.4.23.1]
  PAG-2 (100861384): pregnancy-associated glycoprotein-2 precursor [K06002; EC 3.4.23.1]
  PAG-8 (100861385): pregnancy-associated glycoprotein-8 precursor [K06002; EC 3.4.23.1]
  102168812: pregnancy-associated glycoprotein 1-like [K06002; EC 3.4.23.1]
  102169089: pregnancy-associated glycoprotein 1-like [K06002; EC 3.4.23.1]
  102169373: pregnancy-associated glycoprotein 1-like [K06002; EC 3.4.23.1]
  102169460: pregnancy-associated glycoprotein 2-like [K06002; EC 3.4.23.1]
  102169561: pregnancy-associated glycoprotein 1-like [K06002; EC 3.4.23.1]
  PAG-7 (102170120): pregnancy-associated glycoprotein 6 isoform X1 [K06002; EC 3.4.23.1]
  102171766: pregnancy-associated glycoprotein 2-like isoform X1 [K06002; EC 3.4.23.1]
  102172792: pepsin A [K06002; EC 3.4.23.1]
  102177045: pregnancy-associated glycoprotein 4-like isoform X1 [K06002; EC 3.4.23.1]
  102177512: pregnancy-associated glycoprotein 1-like [K06002; EC 3.4.23.1]
  102178059: LOW QUALITY PROTEIN: pregnancy-associated glycoprotein 4-like [K06002; EC 3.4.23.1]
  102178246: pregnancy-associated glycoprotein 2-like [K06002; EC 3.4.23.1]
  102178345: pregnancy-associated glycoprotein 1-like [K06002; EC 3.4.23.1]
  102178798: pregnancy-associated glycoprotein 2-like [K06002; EC 3.4.23.1]
  102179073: pregnancy-associated glycoprotein 1-like [K06002; EC 3.4.23.1]
  102179637: pregnancy-associated glycoprotein 1-like [K06002; EC 3.4.23.1]
  102179918: pregnancy-associated glycoprotein 1-like [K06002; EC 3.4.23.1]
  102180192: pregnancy-associated glycoprotein 1-like [K06002; EC 3.4.23.1]
  102180463: pregnancy-associated glycoprotein 1-like [K06002; EC 3.4.23.1]
  102180731: pregnancy-associated glycoprotein 2-like [K06002; EC 3.4.23.1]
  102181002: pregnancy-associated glycoprotein 1 [K06002; EC 3.4.23.1]
  102181270: pregnancy-associated glycoprotein 4-like [K06002; EC 3.4.23.1]
  102181567: pregnancy-associated glycoprotein 4 [K06002; EC 3.4.23.1]
  102182212: pregnancy-associated glycoprotein 1-like [K06002; EC 3.4.23.1]
  102190769: pregnancy-associated glycoprotein 1-like [K06002; EC 3.4.23.1]
  102191315: pregnancy-associated glycoprotein 1-like [K06002; EC 3.4.23.1]
  108634229: pregnancy-associated glycoprotein 1-like [K06002; EC 3.4.23.1]
  COL1A1 (100860828): collagen alpha-1(I) chain isoform X1 [K06236]
  COL1A2 (100860940): collagen alpha-2(I) chain [K06236]
  108634775: collagen type I alpha [K06236]
  COL4A1 (102171079): LOW QUALITY PROTEIN: collagen alpha-1(IV) chain [K06237]
  COL4A2 (102171347): collagen alpha-2(IV) chain [K06237]
  COL4A6 (102176677): collagen alpha-6(IV) chain [K06237]
  COL4A5 (102176947): collagen alpha-5(IV) chain isoform X2 [K06237]
  COL4A4 (102190083): collagen alpha-4(IV) chain [K06237]
  COL4A3 (102190364): collagen alpha-3(IV) chain [K06237]
  108633195: collagen type IV alpha [K06237]
  COL6A3 (102169643): collagen alpha-3(VI) chain isoform X5 [K06238]
  COL6A6 (102178401): collagen alpha-6(VI) chain [K06238]
  COL6A5 (102178669): collagen alpha-5(VI) chain isoform X1 [K06238]
  COL6A1 (102191085): collagen alpha-1(VI) chain [K06238]
  COL6A2 (102191378): collagen alpha-2(VI) chain isoform X1 [K06238]
  SLC3A2 (102187568): 4F2 cell-surface antigen heavy chain [K06519]
  COL18A1 (102174703): collagen type XVIII alpha [K06823]
  COL17A1 (102187830): collagen type XVII alpha [K07603]
  COL9A1 (102185378): LOW QUALITY PROTEIN: collagen alpha-1(IX) chain [K08131]
  COL9A2 (102186825): collagen alpha-2(IX) chain [K08131]
  COL9A3 (102188580): collagen alpha-3(IX) chain [K08131]
  COL12A1 (102188405): collagen type XII alpha [K08132]
  COL14A1 (102178089): collagen type XIV alpha [K08133]
  COL15A1 (100860925): collagen type XV alpha [K08135]
  SLC16A10 (102181685): MFS transporter, MCT family, solute carrier family 16 (monocarboxylic acid transporters), member 10 [K08187]
  MEP1B (102181352): meprin A subunit beta [K08606; EC 3.4.24.63]
  102183207: carboxypeptidase A1 [K08779; EC 3.4.17.1]
  CPA3 (102173692): mast cell carboxypeptidase A [K08780; EC 3.4.17.1]
  ACE2 (102184608): angiotensin-converting enzyme 2 precursor [K09708; EC 3.4.17.23]
  SLC9A3 (102184475): solute carrier family 9 (sodium/hydrogen exchanger), member 3 [K12040]
  SLC7A8 (102173746): solute carrier family 7 (L-type amino acid transporter), member 8 [K13781]
  SLC7A7 (102179479): solute carrier family 7 (L-type amino acid transporter), member 7 [K13867]
  SLC15A1 (102175866): solute carrier family 15 (oligopeptide transporter), member 1 [K14206]
  SLC38A2 (102191114): sodium-coupled neutral amino acid transporter 2 [K14207]
  102174197: xaa-Pro aminopeptidase 2 [K14208; EC 3.4.11.9]
  108634427: xaa-Pro aminopeptidase 2-like [K14208; EC 3.4.11.9]
  102174838: proton-coupled amino acid transporter 3 [K14209]
  SLC36A4 (102176019): proton-coupled amino acid transporter 4 [K14209]
  SLC36A2 (102191134): proton-coupled amino acid transporter 2 [K14209]
  102191423: proton-coupled amino acid transporter 1 isoform X1 [K14209]
  SLC3A1 (102190327): solute carrier family 3 (neutral and basic amino acid transporter), member 1 [K14210]
  ELN (102169447): elastin [K14211]
  COL13A1 (102191492): collagen type XIII alpha [K16617]
  COL7A1 (106503435): collagen type VII alpha [K16628]
  COL21A1 (102182838): collagen type XXI alpha [K16629]
  COL22A1 (102191254): collagen type XXII alpha [K16630]
  COL10A1 (102175405): collagen type X alpha [K19479]
  COL2A1 (100860743): collagen alpha-1(II) chain [K19719]
  COL3A1 (100860938): collagen alpha-1(III) chain [K19720]
  COL11A1 (102170840): collagen type V/XI/XXIV/XXVII, alpha [K19721]
  COL27A1 (102177438): collagen type V/XI/XXIV/XXVII, alpha [K19721]
  COL11A2 (102181735): collagen type V/XI/XXIV/XXVII, alpha [K19721]
  COL5A2 (102183732): collagen type V/XI/XXIV/XXVII, alpha [K19721]
  COL24A1 (102185420): collagen type V/XI/XXIV/XXVII, alpha [K19721]
  COL5A3 (102186297): collagen type V/XI/XXIV/XXVII, alpha [K19721]
  102187872: collagen type V/XI/XXIV/XXVII, alpha [K19721]
  COL5A1 (108633220): collagen type V/XI/XXIV/XXVII, alpha [K19721]
  COL8A1 (102175894): collagen type VIII alpha [K23455]
  COL8A2 (102191758): collagen type VIII alpha [K23455]
  COL28A1 (102169547): collagen alpha-1(XXVIII) chain [K23619]
  COL16A1 (102172853): collagen type XVI alpha [K24339]
  COL19A1 (102185669): collagen type XIX alpha [K24340]
  COL23A1 (102179846): collagen type XXIII alpha [K24355]
  COL25A1 (102185162): collagen type XXV alpha [K24356]
  COL20A1 (102171260): collagen type XX alpha [K24357]
  COL26A1 (102185974): LOW QUALITY PROTEIN: collagen alpha-1(XXVI) chain [K24358]

Name of this pathway: Protein digestion and absorption - Capra hircus (goat)
KEGG pathway chx04974
Class: Organismal Systems > Digestive system

Protein is a dietary component essential for nutritional homeostasis in humans. Normally, ingested protein undergoes a complex series of degradative processes following the action of gastric, pancreatic and small intestinal enzymes. The result of this proteolytic activity is a mixture of amino acids and small peptides. Amino acids (AAs) are transported into the enterocyte (intestinal epithelial cell) by a variety of AA transporters that are specific for cationic (basic) AA, neutral AA, and anionic (acidic) AA. Small peptides are absorbed into enterocytes by the PEPT1 transporter. Inside enterocytes peptides are hydrolyzed, and the resulting amino acids are released together with those absorbed by AA transporters into blood via multiple, basolateral, AA transporters. Hydrolysis-resistant peptides, however, are transported out of the cells by a basolateral peptide transporter that has not been identified molecularly.
